# Campylobacter lari subsp. concheus RM19153

Carbohydrate-active enzymes of this genome, by CAZy family (locus or protein name [GenBank protein]).
Taxonomy ID: 488545
Lineage: cellular organisms; Bacteria; Pseudomonadati; Campylobacterota; Epsilonproteobacteria; Campylobacterales; Campylobacteraceae; Campylobacter; Campylobacter lari
Glycoside Hydrolases (GH) in 4 proteins; GlycosylTransferases (GT) in 26 proteins; Carbohydrate Esterases (CE) in 1 proteins; Carbohydrate-Binding Modules (CBM) in 1 proteins

GH23
  CLC19153_00802 (SlT) [XMD68189.1]
GH23+CBM50
  CLC19153_00875 (MltD) [XMD68260.1]
GH73
  CLC19153_00052 [XMD67498.1]
GHnc
  CLC19153_00011 [XMD67460.1]
GT2
  CLC19153_01302 (WaaV) [XMD68672.1]
  CLC19153_01313 [XMD68683.1]
  CLC19153_00296 [XMD67730.1]
  CLC19153_00297 [XMD67731.1]
  CLC19153_01311 [XMD68681.1]
GT2+GT2
  CLC19153_01314 [XMD68684.1]
GT4
  CLC19153_01321 (PglJ) [XMD68691.1]
  CLC19153_01320 (PglH) [XMD68690.1]
  CLC19153_01323 (PglA) [XMD68693.1]
GT9
  CLC19153_01301 (WaaF) [XMD68671.1]
  CLC19153_01316 (WaaC) [XMD68686.1]
GT19
  CLC19153_01431 (LpxB) [XMD68798.1]
GT25
  CLC19153_01303 [XMD68673.1]
GT28
  CLC19153_00771 (MurG) [XMD68159.1]
GT30
  CLC19153_01068 (KdtA) [XMD68442.1]
GT51
  CLC19153_01143 (PbpA) [XMD68517.1]
  CLC19153_01549 (PbpB) [XMD68903.1]
GT66
  CLC19153_01322 (PglB) [XMD68692.1]
GT107+GT107
  CLC19153_00312 (KpsC) [XMD67746.1]
GT111+GT8+GT8
  CLC19153_00302 [XMD67736.1]
GT119
  CLC19153_00586 (FtsW) [XMD67988.1]
  CLC19153_00921 (RodA) [XMD68306.1]
GTnc
  CLC19153_01381 (PseG) [XMD68749.1]
  CLC19153_00295 [XMD67729.1]
  CLC19153_00887 [XMD68272.1]
CE11
  CLC19153_00214 (LpxC) [XMD67649.1]